Organism: Rodentibacter ratti. Proteins placed by automatic annotation (unreviewed entries).

Sub-pathway: 2-amino-4-hydroxy-6-hydroxymethyl-7,8-dihydropteridine diphosphate from 7,8-dihydroneopterin triphosphate
Step 3 of 4: dihydroneopterin aldolase (EC 4.1.2.25); 7,8-dihydroneopterin epimerase (EC 5.1.99.8). Genes: BKG92_02105 (A0A1V3L1H9)
  7,8-dihydroneopterin = 6-hydroxymethyl-7,8-dihydropterin + glycolaldehyde [RHEA:10540]
  7,8-dihydroneopterin = 7,8-dihydromonapterin [RHEA:45328]

Sub-pathway: 7,8-dihydrofolate from 2-amino-4-hydroxy-6-hydroxymethyl-7,8-dihydropteridine diphosphate and 4-aminobenzoate
Step 1 of 2: dihydropteroate synthase (EC 2.5.1.15). Genes: BKG92_10195 (A0A1V3KT04)
  (7,8-dihydropterin-6-yl)methyl diphosphate + 4-aminobenzoate = 7,8-dihydropteroate + diphosphate [RHEA:19949]
Step 2 of 2: tetrahydrofolate synthase (EC 6.3.2.17); dihydrofolate synthase (EC 6.3.2.12). Genes: BKG92_01815 (A0A1V3L1R8)
  (6S)-5,6,7,8-tetrahydrofolyl-(gamma-L-Glu)(n) + L-glutamate + ATP = (6S)-5,6,7,8-tetrahydrofolyl-(gamma-L-Glu)(n+1) + ADP + phosphate + H(+) [RHEA:10580]
  7,8-dihydropteroate + L-glutamate + ATP = 7,8-dihydrofolate + ADP + phosphate + H(+) [RHEA:23584]
  10-formyltetrahydrofolyl-(gamma-L-Glu)(n) + L-glutamate + ATP = 10-formyltetrahydrofolyl-(gamma-L-Glu)(n+1) + ADP + phosphate + H(+) [RHEA:51904]
  (6R)-5,10-methylenetetrahydrofolyl-(gamma-L-Glu)(n) + L-glutamate + ATP = (6R)-5,10-methylenetetrahydrofolyl-(gamma-L-Glu)(n+1) + ADP + phosphate + H(+) [RHEA:51912]

Sub-pathway: 5,6,7,8-tetrahydrofolate from 7,8-dihydrofolate
Step 1 of 1: dihydrofolate reductase (EC 1.5.1.3). Genes: BKG92_01340 (A0A1V3L2F3)
  (6S)-5,6,7,8-tetrahydrofolate + NADP(+) = 7,8-dihydrofolate + NADPH + H(+) [RHEA:15009]

Not placed at a step:
Other members. Genes: BKG92_00475 (A0A1V3L4J9)

Pathway: tetrahydrofolate biosynthesis (cofactor biosynthesis) in Rodentibacter ratti.
